C5-Branched dibasic acid metabolism - Gemmatirosa kalamazoonensis
KEGG pathway gba00660
Organism: Gemmatirosa kalamazoonensis (Prokaryotes > Bacteria > Gemmatimonadota > Gemmatirosa)
The steps and any description are KEGG's general ones. This genome's genes are matched to them by orthology.
Class: Metabolism > Carbohydrate metabolism

## Isoleucine biosynthesis, pyruvate => 2-oxobutanoate (module M00535, partly present)
1. Pyruvate => (R)-2-Methylmalate. Reaction R07399. No gene is listed for this step.
2. (R)-2-Methylmalate <=> 2-Methylmaleate. (R)-2-Methylmalate <=> 2-Methylmaleate + H2O (R03896, EC 4.2.1.35). Catalysed by 3-isopropylmalate/(R)-2-methylmalate dehydratase large subunit: J421_4808; 3-isopropylmalate/(R)-2-methylmalate dehydratase small subunit: J421_4807.
3. 2-Methylmaleate <=> D-erythro-3-Methylmalate. 2-Methylmaleate + H2O <=> D-erythro-3-Methylmalate (R03898, EC 4.2.1.35). Catalysed by 3-isopropylmalate/(R)-2-methylmalate dehydratase large subunit: J421_4808; 3-isopropylmalate/(R)-2-methylmalate dehydratase small subunit: J421_4807.
4. D-erythro-3-Methylmalate <=> 2-Oxobutanoate. 2-Oxobutanoate + CO2 + NADH + H+ <=> D-erythro-3-Methylmalate + NAD+ (R00994, EC 1.1.1.85). Catalysed by 3-isopropylmalate dehydrogenase: J421_4806.

## Further reactions
  Pyruvate => (S)-2-Acetolactate. (S)-2-Acetolactate + CO2 <=> 2 Pyruvate (R00226, EC 2.2.1.6). Catalysed by acetolactate synthase I/II/III large subunit: J421_4799; acetolactate synthase I/III small subunit: J421_4800.
  Itaconate <=> Itaconyl-CoA. ATP + Itaconate + CoA <=> ADP + Orthophosphate + Itaconyl-CoA (R02404, EC 6.2.1.5). Catalysed by succinyl-CoA synthetase alpha subunit: J421_3278; succinyl-CoA synthetase beta subunit: J421_3279.
